LOC_Os02g41510 targets
Oryza sativa Japonica Group, PlantRegMap

Family: MYB
Method: promoter motif matches that lie in conserved elements or pass the FunTFBS conservation filter

Targets with a functional binding site (FunTFBS) (72):
LOC_Os03g20170, LOC_Os12g09600, LOC_Os04g55670, LOC_Os05g41610, LOC_Os09g29820, LOC_Os02g49710, LOC_Os07g29730, LOC_Os02g38840, LOC_Os03g22360, LOC_Os07g40870, LOC_Os08g33430, LOC_Os07g17250, LOC_Os07g15450, LOC_Os12g06790, LOC_Os07g39510, LOC_Os02g34560, LOC_Os06g08640, LOC_Os04g42830, LOC_Os06g45350, LOC_Os06g11430, LOC_Os05g45220, LOC_Os12g12170, LOC_Os01g05100, LOC_Os05g27720, LOC_Os03g16850,
LOC_Os01g60450, LOC_Os02g48800, LOC_Os04g48500, LOC_Os09g24710, LOC_Os06g05800, LOC_Os08g39380, LOC_Os09g37080, LOC_Os06g19420, LOC_Os03g44560, LOC_Os01g65410, LOC_Os10g31740, LOC_Os10g16974, LOC_Os09g02650, LOC_Os10g28420, LOC_Os08g06100, LOC_Os05g20010, LOC_Os11g08100, LOC_Os01g02880, LOC_Os05g50100, LOC_Os08g28180, LOC_Os01g39190, LOC_Os01g74140, LOC_Os03g09100, LOC_Os01g22010, LOC_Os11g05850,
LOC_Os02g15350, LOC_Os06g39880, LOC_Os07g20530, LOC_Os05g39440, LOC_Os04g48290, LOC_Os01g40200, LOC_Os12g12730, LOC_Os04g21040, LOC_Os01g53710, LOC_Os06g06980, LOC_Os04g57870, LOC_Os02g28770, LOC_Os12g42884, LOC_Os06g42700, LOC_Os02g35980, LOC_Os07g29240, LOC_Os04g52320, LOC_Os06g01480, LOC_Os04g08010, LOC_Os12g22020, LOC_Os12g07650, LOC_Os06g10520

Targets with a motif in a conserved element (309):
LOC_Os02g19140, LOC_Os04g43760, LOC_Os10g17220, LOC_Os07g06740, LOC_Os02g48730, LOC_Os04g30910, LOC_Os06g17130, LOC_Os01g13680, LOC_Os04g19320, LOC_Os05g41660, LOC_Os05g36960, LOC_Os10g13830, LOC_Os07g37990, LOC_Os04g58570, LOC_Os12g37360, LOC_Os07g27850, LOC_Os02g40440, LOC_Os03g08260, LOC_Os02g55670, LOC_Os01g18320, LOC_Os01g57730, LOC_Os03g05160, LOC_Os01g29740, LOC_Os07g47480, LOC_Os06g22150,
LOC_Os04g45650, LOC_Os03g08740, LOC_Os02g03170, LOC_Os05g32500, LOC_Os12g02440, LOC_Os07g10700, LOC_Os06g36070, LOC_Os01g14110, LOC_Os09g28040, LOC_Os01g22640, LOC_Os09g29370, LOC_Os11g44890, LOC_Os05g06900, LOC_Os03g41460, LOC_Os09g33500, LOC_Os06g03610, LOC_Os08g02050, LOC_Os08g24790, LOC_Os03g48180, LOC_Os03g49126, LOC_Os11g40380, LOC_Os02g48790, LOC_Os02g48720, LOC_Os01g58650, LOC_Os09g37620,
LOC_Os09g22110, LOC_Os03g49840, LOC_Os01g28000, LOC_Os10g29620, LOC_Os03g52840, LOC_Os04g49490, LOC_Os03g59380, LOC_Os07g28880, LOC_Os02g03180, LOC_Os09g38300, LOC_Os01g67080, LOC_Os06g37660, LOC_Os04g21340, LOC_Os02g20170, LOC_Os08g40090, LOC_Os11g35400, LOC_Os06g13600, LOC_Os02g21750, LOC_Os07g39480, LOC_Os03g26920, LOC_Os03g03770, LOC_Os12g04000, LOC_Os09g36730, LOC_Os08g06940, LOC_Os02g20640,
LOC_Os02g03210, LOC_Os11g23210, LOC_Os04g33390, LOC_Os03g18970, LOC_Os05g03480, LOC_Os08g39100, LOC_Os01g55740, LOC_Os01g48200, LOC_Os08g42720, LOC_Os11g13870, LOC_Os06g03750, LOC_Os11g29720, LOC_Os07g19470, LOC_Os02g43640, LOC_Os01g49510, LOC_Os04g56170, LOC_Os06g08550, LOC_Os03g16700, LOC_Os07g18820, LOC_Os01g07270, LOC_Os02g47150, LOC_Os04g59060, LOC_Os07g36690, LOC_Os08g34790, LOC_Os01g51640,
LOC_Os07g07960, LOC_Os02g49470, LOC_Os02g50374, LOC_Os05g38990, LOC_Os06g08710, LOC_Os05g36994, LOC_Os07g39690, LOC_Os10g32980, LOC_Os01g60650, LOC_Os01g61710, LOC_Os12g18630, LOC_Os01g55730, LOC_Os03g61090, LOC_Os03g11890, LOC_Os02g37410, LOC_Os08g33740, LOC_Os02g52040, LOC_Os09g36800, LOC_Os02g47580, LOC_Os05g09360, LOC_Os01g55090, LOC_Os12g15140, LOC_Os03g56430, LOC_Os01g46580, LOC_Os05g34700,
LOC_Os02g54624, LOC_Os05g48270, LOC_Os01g48970, LOC_Os03g57460, LOC_Os03g22330, LOC_Os02g41630, LOC_Os04g51166, LOC_Os08g40190, LOC_Os12g07880, LOC_Os01g01030, LOC_Os03g03540, LOC_Os02g55870, LOC_Os07g14850, LOC_Os02g36340, LOC_Os04g35080, LOC_Os11g18000, LOC_Os03g20790, LOC_Os02g05760, LOC_Os10g05810, LOC_Os05g40240, LOC_Os12g40010, LOC_Os08g03400, LOC_Os12g02830, LOC_Os10g07300, LOC_Os03g56782,
LOC_Os01g22954, LOC_Os07g42395, LOC_Os08g24200, LOC_Os03g01660, LOC_Os04g38330, LOC_Os07g08510, LOC_Os11g09180, LOC_Os04g37740, LOC_Os11g32550, LOC_Os03g54170, LOC_Os04g32270, LOC_Os03g58840, LOC_Os05g36050, LOC_Os04g59260, LOC_Os09g11390, LOC_Os09g37250, LOC_Os04g53580, LOC_Os01g54119, LOC_Os01g58870, LOC_Os08g15590, LOC_Os07g36450, LOC_Os11g47120, LOC_Os08g34550, LOC_Os08g02840, LOC_Os03g38050,
LOC_Os07g22850, ChrSy.fgenesh.gene.69, LOC_Os06g36050, LOC_Os08g27740, LOC_Os06g44050, LOC_Os08g24300, LOC_Os04g42250, LOC_Os12g23190, LOC_Os08g34720, LOC_Os01g37030, LOC_Os01g38880, LOC_Os04g08740, LOC_Os01g63230, LOC_Os01g70200, LOC_Os02g09760, LOC_Os01g58880, LOC_Os01g08340, LOC_Os02g38440, LOC_Os02g12840, LOC_Os07g46490, LOC_Os02g39920, LOC_Os01g46060, LOC_Os06g15995, LOC_Os08g32940, LOC_Os09g20880,
LOC_Os01g59180, LOC_Os08g43270, LOC_Os12g41500, LOC_Os06g50724, LOC_Os07g40930, LOC_Os05g46720, LOC_Os08g21849, LOC_Os08g28410, LOC_Os01g59740, LOC_Os11g07810, LOC_Os01g67370, LOC_Os06g10470, LOC_Os03g51970, LOC_Os01g42950, LOC_Os06g50140, LOC_Os05g28720, LOC_Os08g42800, LOC_Os05g15910, LOC_Os05g47640, LOC_Os05g22860, LOC_Os12g07950, LOC_Os06g29380, LOC_Os03g20780, LOC_Os03g63060, LOC_Os11g12580,
LOC_Os06g14460, LOC_Os03g13810, LOC_Os12g43390, LOC_Os05g50750, LOC_Os07g11310, LOC_Os03g46200, LOC_Os03g18500, LOC_Os08g14090, LOC_Os07g07250, LOC_Os11g08490, LOC_Os10g04090, LOC_Os03g27230, LOC_Os02g47920, LOC_Os05g05730, LOC_Os04g38220, LOC_Os11g48050, LOC_Os12g13460, LOC_Os11g10010, LOC_Os07g19050, LOC_Os04g01130, LOC_Os01g67600, LOC_Os02g04490, LOC_Os01g13800, LOC_Os05g42000, LOC_Os08g17410,
LOC_Os03g37970, LOC_Os11g25880, LOC_Os07g44090, LOC_Os07g05250, LOC_Os04g54360, LOC_Os02g50620, LOC_Os06g04590, LOC_Os04g50950, LOC_Os03g04420, LOC_Os01g69980, LOC_Os01g40480, LOC_Os08g20486, LOC_Os07g08030, LOC_Os07g01860, LOC_Os02g45130, LOC_Os02g33944, LOC_Os10g32540, LOC_Os08g34680, LOC_Os04g46160, LOC_Os12g41020, LOC_Os01g62480, LOC_Os08g28420, LOC_Os02g32570, LOC_Os08g36390, LOC_Os07g06620,
LOC_Os06g11860, LOC_Os01g65900, LOC_Os01g66120, LOC_Os03g51150, LOC_Os01g24700, LOC_Os07g41600, LOC_Os01g47360, LOC_Os01g62810, LOC_Os07g47530, LOC_Os09g02530, LOC_Os12g13030, LOC_Os06g08380, LOC_Os02g19430, LOC_Os03g55070, LOC_Os03g45930, LOC_Os07g04750, LOC_Os01g61530, LOC_Os05g48900, LOC_Os06g30370, LOC_Os12g40120, LOC_Os07g05880, LOC_Os10g27330, LOC_Os08g41900, LOC_Os01g36130, LOC_Os12g12860,
LOC_Os01g40450, LOC_Os02g05744, LOC_Os09g34320, LOC_Os05g44420, LOC_Os01g48130, LOC_Os02g30900, LOC_Os12g29740, LOC_Os01g61160, LOC_Os07g41810
